Pathway: Lipoic acid metabolism - Azospira restricta
KEGG pathway ares00785
Organism: Azospira restricta (Prokaryotes > Bacteria > Betaproteobacteria > Azospira)
The steps and any description are KEGG's general ones. This genome's genes are matched to them by orthology.
Class: Metabolism > Metabolism of cofactors and vitamins

Pyruvate oxidation, pyruvate => acetyl-CoA (module M00307, complete in this genome)
(1) Pyruvate + Thiamin diphosphate => 2-(alpha-Hydroxyethyl)thiamine diphosphate. Pyruvate + Thiamin diphosphate <=> 2-(alpha-Hydroxyethyl)thiamine diphosphate + CO2 (R00014, EC 1.2.4.1). Catalysed by pyruvate dehydrogenase E1 component subunit alpha: pdhA (IWH25_02130); pyruvate dehydrogenase E1 component subunit beta: IWH25_02125; pyruvate dehydrogenase E1 component: aceE (IWH25_00025).
(2) 2-(alpha-Hydroxyethyl)thiamine diphosphate + Enzyme N6-(lipoyl)lysine <=> [Dihydrolipoyllysine-residue acetyltransferase] S-acetyldihydrolipoyllysine + Thiamin diphosphate (R03270, EC 1.2.4.1). Catalysed by pyruvate dehydrogenase E1 component subunit alpha: pdhA; pyruvate dehydrogenase E1 component subunit beta: IWH25_02125; pyruvate dehydrogenase E1 component: aceE.
(3) [Dihydrolipoyllysine-residue acetyltransferase] S-acetyldihydrolipoyllysine => Acetyl-CoA + Enzyme N6-(dihydrolipoyl)lysine. Acetyl-CoA + Enzyme N6-(dihydrolipoyl)lysine <=> CoA + [Dihydrolipoyllysine-residue acetyltransferase] S-acetyldihydrolipoyllysine (R02569, EC 2.3.1.12). Catalysed by pyruvate dehydrogenase E2 component (dihydrolipoyllysine-residue acetyltransferase): aceF (IWH25_00030), IWH25_02120.
  Alternative to steps 1-3: Pyruvate => Acetyl-CoA. Pyruvate + CoA + NAD+ <=> Acetyl-CoA + CO2 + NADH + H+ (R00209, EC 1.2.1.104). Catalysed by pyruvate dehydrogenase E1 component subunit alpha: pdhA; pyruvate dehydrogenase E1 component subunit beta: IWH25_02125; pyruvate dehydrogenase E1 component: aceE; dihydrolipoyl dehydrogenase: lpdA (IWH25_00035), lpdA (IWH25_14905); pyruvate dehydrogenase E2 component (dihydrolipoyllysine-residue acetyltransferase): aceF, IWH25_02120.
(4) Enzyme N6-(dihydrolipoyl)lysine <=> Enzyme N6-(lipoyl)lysine. Enzyme N6-(dihydrolipoyl)lysine + NAD+ <=> Enzyme N6-(lipoyl)lysine + NADH + H+ (R07618, EC 1.8.1.4). Catalysed by dihydrolipoyl dehydrogenase: lpdA.

Lipoic acid biosynthesis, plants and bacteria, octanoyl-ACP => dihydrolipoyl-E2/H (module M00881, complete in this genome)
(1) Octanoyl-[acp] => [Lipoyl-carrier protein E2]-N6-octanoyl-L-lysine. Octanoyl-[acp] + Lipoyl-carrier protein E2 <=> [Lipoyl-carrier protein E2]-N6-octanoyl-L-lysine + Acyl-carrier protein (R12427, EC 2.3.1.181). Catalysed by lipoyl(octanoyl) transferase: lipB (IWH25_03825).
(2) [Lipoyl-carrier protein E2]-N6-octanoyl-L-lysine => Enzyme N6-(dihydrolipoyl)lysine. [Lipoyl-carrier protein E2]-N6-octanoyl-L-lysine + [Fe-S] cluster scaffold protein carrying a [4Fe-4S]2+ cluster + 2 S-Adenosyl-L-methionine + 2 Reduced [2Fe-2S] ferredoxin + 8 H+ <=> Enzyme N6-(dihydrolipoyl)lysine + [Fe-S] cluster scaffold protein + 2 Hydrogen sulfide + 4 Fe2+ + 2 L-Methionine + 2 5'-Deoxyadenosine + 2 Oxidized [2Fe-2S] ferredoxin (R12423, EC 2.8.1.8). Catalysed by lipoyl synthase: lipA (IWH25_03830).
(3) From the substrate of step 1: Octanoyl-[acp] => [Glycine cleavage system H]-N6-octanoyl-L-lysine. Octanoyl-[acp] + Glycine cleavage system H <=> [Glycine cleavage system H]-N6-octanoyl-L-lysine + Acyl-carrier protein (R12428, EC 2.3.1.181). Catalysed by lipoyl(octanoyl) transferase: lipB.
(4) [Glycine cleavage system H]-N6-octanoyl-L-lysine => Dihydrolipoylprotein. [Glycine cleavage system H]-N6-octanoyl-L-lysine + [Fe-S] cluster scaffold protein carrying a [4Fe-4S]2+ cluster + 2 S-Adenosyl-L-methionine + 2 Reduced [2Fe-2S] ferredoxin + 8 H+ <=> Dihydrolipoylprotein + [Fe-S] cluster scaffold protein + 2 Hydrogen sulfide + 4 Fe2+ + 2 L-Methionine + 2 5'-Deoxyadenosine + 2 Oxidized [2Fe-2S] ferredoxin (R12424, EC 2.8.1.8). Catalysed by lipoyl synthase: lipA.

Glycine cleavage system (module M00621, complete in this genome)
(1) Glycine + Lipoylprotein <=> [Protein]-S8-aminomethyldihydrolipoyllysine + CO2 (R03425, EC 1.4.4.2). Catalysed by glycine cleavage system P protein (glycine dehydrogenase): gcvP (IWH25_12970).
(2) [Protein]-S8-aminomethyldihydrolipoyllysine + Tetrahydrofolate <=> Dihydrolipoylprotein + 5,10-Methylenetetrahydrofolate + Ammonia (R04125, EC 2.1.2.10). Catalysed by glycine cleavage system T protein (aminomethyltransferase): gcvT (IWH25_12980).
(3) Dihydrolipoylprotein <=> Lipoylprotein. Dihydrolipoylprotein + NAD+ <=> Lipoylprotein + NADH + H+ (R03815, EC 1.8.1.4). Catalysed by dihydrolipoyl dehydrogenase: lpdA.
(4) From the substrate of step 2: Glycine + Tetrahydrofolate => Ammonia + 5,10-Methylenetetrahydrofolate. Glycine + Tetrahydrofolate + NAD+ <=> 5,10-Methylenetetrahydrofolate + Ammonia + CO2 + NADH + H+ (R01221, EC 1.4.1.27). Catalysed by glycine cleavage system P protein (glycine dehydrogenase): gcvP; dihydrolipoyl dehydrogenase: lpdA; glycine cleavage system T protein (aminomethyltransferase): gcvT; glycine cleavage system H protein: IWH25_04815, gcvH (IWH25_12975).

Further reactions
  2-Oxoglutarate + Thiamin diphosphate => 3-Carboxy-1-hydroxypropyl-ThPP. 2-Oxoglutarate + Thiamin diphosphate <=> 3-Carboxy-1-hydroxypropyl-ThPP + CO2 (R00621, EC 1.2.4.2). Catalysed by 2-oxoglutarate dehydrogenase E1 component: IWH25_14915.
  3-Carboxy-1-hydroxypropyl-ThPP + Enzyme N6-(lipoyl)lysine <=> [Dihydrolipoyllysine-residue succinyltransferase] S-succinyldihydrolipoyllysine + Thiamin diphosphate (R03316, EC 1.2.4.2). Catalysed by 2-oxoglutarate dehydrogenase E1 component: IWH25_14915.
  [Dihydrolipoyllysine-residue succinyltransferase] S-glutaryldihydrolipoyllysine => Enzyme N6-(dihydrolipoyl)lysine + Glutaryl-CoA. Glutaryl-CoA + Enzyme N6-(dihydrolipoyl)lysine <=> CoA + [Dihydrolipoyllysine-residue succinyltransferase] S-glutaryldihydrolipoyllysine (R02571, EC 2.3.1.61). Catalysed by 2-oxoglutarate dehydrogenase E2 component (dihydrolipoamide succinyltransferase): odhB (IWH25_14910).
  [Dihydrolipoyllysine-residue succinyltransferase] S-succinyldihydrolipoyllysine => Succinyl-CoA + Enzyme N6-(dihydrolipoyl)lysine. Succinyl-CoA + Enzyme N6-(dihydrolipoyl)lysine <=> CoA + [Dihydrolipoyllysine-residue succinyltransferase] S-succinyldihydrolipoyllysine (R02570, EC 2.3.1.61). Catalysed by 2-oxoglutarate dehydrogenase E2 component (dihydrolipoamide succinyltransferase): odhB.

Modules complete in this genome
  Glycine cleavage system (M00621)
  Pyruvate oxidation, pyruvate => acetyl-CoA (M00307)
  Lipoic acid biosynthesis, plants and bacteria, octanoyl-ACP => dihydrolipoyl-E2/H (M00881)
